Galactose metabolism in Acidipropionibacterium virtanenii

Class: Carbohydrate metabolism. Proteins placed by automatic annotation (unreviewed entries).

Member: UDP-glucose 4-epimerase (EC 5.1.3.2). Genes: galE (JS278_00118, A0A344UPW7)
  UDP-alpha-D-glucose = UDP-alpha-D-galactose [RHEA:22168]
